Organism: Danio rerio

Receptors in cell-cell communication lists:
vldlr: listed by ConnectomeDB2025; inferred from the human pair; PMID 10024503

Ligand: apoc1